Target: A0A8I6ANG9
Organism: Rattus norvegicus (translated from human by orthology)
Identifier: A0A8I6ANG9

Regulation collected from pathway and interaction resources:
A6K2T4 induces transcription of A0A8I6ANG9 [ARACNe-GTEx, ENCODE-distal, ENCODE-proximal, HOCOMOCO, KEGG, TRRUST, DoRothEA confidence A; PMID 11258423, 7495736]
Rfx1 induces transcription of A0A8I6ANG9 [TRRUST, DoRothEA confidence D; PMID 11889043]
Rfxank induces transcription of A0A8I6ANG9 [TRRUST; PMID 11258423]
Rfxap induces transcription of A0A8I6ANG9 [TRRUST; PMID 11258423]
Binding partners, no direction known: A0A023IKC6 [DIP, HINT, HPRD, IntAct, Macrophage, SPIKE; PMID 9768757, 16547258, 21131964, 23222639, 23260142, 8139690, 8574855, 11606727, 14966190]; A0A023IKG5 [BioGRID, HINT, HPRD, Macrophage, SPIKE; PMID 12932352, 23260142, 33961781, 10716924, 7648393, 8574855, 8920889, 9371817, 14966190, 16189514]; A0A023ILQ6 [HINT, HPRD, Macrophage, SPIKE; PMID 23222639, 9311912, 14966190, 16189514]; A0A8I5ZQ79 [HINT, Macrophage; PMID 23260142, 14966190]; A0A8I6GJM9 [HPRD, SPIKE; PMID 9759843, 16189514]; RT1-DOa [HINT, Macrophage; PMID 23222639, 14966190]